Organism: Homo sapiens

Components:
1. PGC (Gastricsin, UniProt P20142)
2. MAT1A (S-adenosylmethionine synthase isoform type-1, UniProt Q00266)
3. MAT2B (Methionine adenosyltransferase 2 subunit beta, UniProt Q9NZL9)

hu.MAP: huMAP3_04736.1
Evidence: machine learning method evidence used in automatic assertion (ECO:0008004)

Complex: Predicted complex MAT1A-MAT2B-PGC
Complex Portal accession: CPX-16235